# ATXN3L
Organism: Homo sapiens
Evidence: text mining, prediction, high-throughput screens or automatic expansion of pathway diagrams; not curated as such by hand
Identifier: Q9H3M9
Protein name: Ataxin-3-like protein

Text-mined or predicted regulation:
- Transcription factors without a cited paper, each regulates transcription of ATXN3L: ESR1, FOS, FOXA1, GATA2, GATA3, STAT1, TAL1, TFAP2C [PAZAR, DoRothEA confidence D]